Pathway: altered extracellular signal-regulated Raf/Mek/Erk signaling pathway
Species: Pan paniscus
Database: Rat Genome Database Pathway Ontology annotations
Description: A Raf/Mek/Erk signaling pathway that deviates from what its normal course should be. Aberrant Raf/Mek/Erk signaling has been implicated in many types of cancer.
Identifier: PW:0000602
Parent terms: is a the extracellular signal-regulated Raf/Mek/Erk signaling pathway; is a altered mitogen activated protein kinase pathway
Evidence codes: ISO sequence orthology

Genes annotated directly (4):
- RAF1 (Raf-1 proto-oncogene, serine/threonine kinase): ISO PMID:17126425
- KRAS (KRAS proto-oncogene, GTPase): ISO PMID:16112461
- BRAF (B-Raf proto-oncogene, serine/threonine kinase): ISO PMID:17126425
- MAP2K1 (mitogen-activated protein kinase kinase 1): ISO PMID:20951313
